Organism: Flavobacterium sangjuense. Proteins placed by automatic annotation (unreviewed entries).

Sub-pathway: 1,4-dihydroxy-2-naphthoate from chorismate
Step 2 of 7: 2-succinyl-5-enolpyruvyl-6-hydroxy-3-cyclohexene-1-carboxylic-acid synthase (EC 2.2.1.9). Genes: menD (GS03_02147, A0A4P7PUJ9)
  isochorismate + 2-oxoglutarate + H(+) = 5-enolpyruvoyl-6-hydroxy-2-succinyl-cyclohex-3-ene-1-carboxylate + CO2 [RHEA:25593]
Step 6 of 7: 1,4-dihydroxy-2-naphthoyl-CoA synthase (EC 4.1.3.36). Genes: menB_2 (GS03_02482, A0A4P7PWW0)
  2-succinylbenzoyl-CoA + H(+) = 1,4-dihydroxy-2-naphthoyl-CoA + H2O [RHEA:26562]

Pathway: 1,4-dihydroxy-2-naphthoate biosynthesis (quinol/quinone metabolism) in Flavobacterium sangjuense.
